L-arginine biosynthesis in Shewanella denitrificans OS217

Class: Amino-acid biosynthesis. Proteins placed by automatic annotation (unreviewed entries).

Sub-pathway: N(2)-acetyl-L-ornithine from L-glutamate
Step 1 of 4: amino-acid N-acetyltransferase (EC 2.3.1.1). Genes: argA (Sden_0329, Q12SF2)
  L-glutamate + acetyl-CoA = N-acetyl-L-glutamate + CoA + H(+) [RHEA:24292]
Step 4 of 4: acetylornithine transaminase (EC 2.6.1.11). Genes: argD (Sden_3193, Q12JA7), argD (Sden_1054, Q12QD4)
  N(2)-acetyl-L-ornithine + 2-oxoglutarate = N-acetyl-L-glutamate 5-semialdehyde + L-glutamate [RHEA:18049]

Sub-pathway: carbamoyl phosphate from bicarbonate
Step 1 of 1: carbamoyl-phosphate synthase (glutamine-hydrolyzing) (EC 6.3.5.5). Genes: carA (Sden_0995, Q12QJ3)
  hydrogencarbonate + L-glutamine + 2 ATP + H2O = carbamoyl phosphate + L-glutamate + 2 ADP + phosphate + 2 H(+) [RHEA:18633]
  L-glutamine + H2O = L-glutamate + NH4(+) [RHEA:15889]
Step 1 of 1: carbamoyl-phosphate synthase (glutamine-hydrolyzing) (EC 6.3.5.5); carbamoyl-phosphate synthase (ammonia) (EC 6.3.4.16). Genes: carB (Sden_0996, Q12QJ2)
  hydrogencarbonate + L-glutamine + 2 ATP + H2O = carbamoyl phosphate + L-glutamate + 2 ADP + phosphate + 2 H(+) [RHEA:18633]
  hydrogencarbonate + NH4(+) + 2 ATP = carbamoyl phosphate + 2 ADP + phosphate + 2 H(+) [RHEA:18029]

Not placed at a step:
Other members. Genes: argR (Sden_0825, Q12R12)
